A KEGG organism pathway
Organism: Caldicellulosiruptor obsidiansis (Prokaryotes > Bacteria > other Bacillota > Caldicellulosiruptor)
Genes are placed on KEGG's reference pathway by orthology. The organism may not use every step.

Reactions
  Daidzin => Daidzein. Daidzin + H2O <=> Daidzein + beta-D-Glucose (R13051, EC 3.2.1.21). Catalysed by beta-glucosidase: COB47_0413.
  Genistin => Genistein. Genistin + H2O <=> Genistein + beta-D-Glucose (R13052, EC 3.2.1.21). Catalysed by beta-glucosidase: COB47_0413.
  Isoquercitrin => Quercetin. Isoquercitrin + H2O <=> Quercetin + beta-D-Glucose (R13065, EC 3.2.1.21). Catalysed by beta-glucosidase: COB47_0413.
  Naringenin 7-O-beta-D-glucoside => Naringenin. Naringenin 7-O-beta-D-glucoside + H2O <=> Naringenin + beta-D-Glucose (R13081, EC 3.2.1.21). Catalysed by beta-glucosidase: COB47_0413.

Name of this pathway: Degradation of flavonoids - Caldicellulosiruptor obsidiansis
KEGG pathway cob00946
Class: Metabolism > Biosynthesis of other secondary metabolites
